GDP-D-rhamnose biosynthesis

Organism: Marchantia polymorpha
Source: Plant Reactome R-MPO-1119428

Inferred computationally, by protein orthology, from the curated rice pathway; names of forms and residue numbers follow that pathway's proteins.

Part of: Carbohydrate metabolism

Steps:

Reaction 1: GDP-mannose 4,6-dehydratase
Reaction: GDP-Man [cytosol] -> H2O [cytosol] + GDP-4-dehydro-6-deoxy-D-mannose [cytoplasm]
Catalysed by: GDP-mannose 4,6-dehydratase [Golgi membrane], GDP-mannose 4,6-dehydratase activity (EC 4.2.1.47)
Where:
  GDP-Man = GDP-alpha-D-mannose(2-)
  GDP-4-dehydro-6-deoxy-D-mannose = GDP-4-dehydro-6-deoxy-alpha-D-mannose
  GDP-mannose 4,6-dehydratase = any of Homologues of UDP-glucuronate 4-epimerase (LOC_OS09G32670.1), Homologues of NAD dependent epimerase/dehydratase family domain containing protein (LOC_OS04G52730.1), Homologues of GDP-mannose 4,6 dehydratase 2 (LOC_OS06G04620.1), Mp2g19470, Homologues of UEL-1, Mp6g02720, Mp4g11560
  Homologues of UDP-glucuronate 4-epimerase (LOC_OS09G32670.1) = any of Mp2g22600, Mp5g05540, Mp2g22610, Mp7g17210
  Homologues of NAD dependent epimerase/dehydratase family domain containing protein (LOC_OS04G52730.1) = any of Mp1g16010, Mp7g19180
  Homologues of GDP-mannose 4,6 dehydratase 2 (LOC_OS06G04620.1) = any of Mp1g09600, Mp6g07110, Mp1g09610, Mp2g21830
  Homologues of UEL-1 = any of Mp1g16010, Mp7g19180
Leads on, in another pathway, to: GDP-L-fucose synthase (in GDP-L-fucose biosynthesis I (from GDP-D-mannose))

Participating genes (13): Mp1g09600, Mp1g09610, Mp1g16010, Mp2g19470, Mp2g21830, Mp2g22600, Mp2g22610, Mp4g11560, Mp5g05540, Mp6g02720, Mp6g07110, Mp7g17210, Mp7g19180